Calvin cycle in Trema orientale

Class: Carbohydrate biosynthesis. Proteins placed by automatic annotation (unreviewed entries).

Member: phosphoribulokinase (EC 2.7.1.19). Genes: TorRG33x02_095130 (A0A2P5FAB1)
  D-ribulose 5-phosphate + ATP = D-ribulose 1,5-bisphosphate + ADP + H(+) [RHEA:19365]
